Organism: Roseovarius tolerans. Proteins placed by automatic annotation (unreviewed entries).

Sub-pathway: isocitrate from oxaloacetate
Step 1 of 2: citrate synthase (unknown stereospecificity) (EC 2.3.3.16); citrate (Si)-synthase (EC 2.3.3.1). Genes: gltA_1 (ROTO_06290, A0A0L6CYE0)
  oxaloacetate + acetyl-CoA + H2O = citrate + CoA + H(+) [RHEA:16845]
Step 2 of 2: aconitate hydratase (EC 4.2.1.3); 2-methylisocitrate dehydratase (EC 4.2.1.99). Genes: acnA (ROTO_35900, A0A0L6CQ69)
  citrate = D-threo-isocitrate [RHEA:10336]
  (2S,3R)-3-hydroxybutane-1,2,3-tricarboxylate = 2-methyl-cis-aconitate + H2O [RHEA:17941]

Sub-pathway: succinate from succinyl-CoA (ligase route)
Step 1 of 1: succinate--CoA ligase (ADP-forming) (EC 6.2.1.5); succinate--CoA ligase (GDP-forming) (EC 6.2.1.4). Genes: sucD_2 (ROTO_29840, A0A0L6CRU4), sucD_1 (ROTO_22730, A0A0L6CTW2)
  succinate + ATP + CoA = succinyl-CoA + ADP + phosphate [RHEA:17661]
  GTP + succinate + CoA = succinyl-CoA + GDP + phosphate [RHEA:22120]
Step 1 of 1: succinate--CoA ligase (ADP-forming) (EC 6.2.1.5); succinate--CoA ligase (GDP-forming) (EC 6.2.1.4); malate--CoA ligase (EC 6.2.1.9). Genes: sucC_2 (ROTO_29830, A0A0L6CRZ7), sucC_1 (ROTO_22710, A0A0L6CTQ4)
  succinate + ATP + CoA = succinyl-CoA + ADP + phosphate [RHEA:17661]
  GTP + succinate + CoA = succinyl-CoA + GDP + phosphate [RHEA:22120]
  (S)-malate + ATP + CoA = (S)-malyl-CoA + ADP + phosphate [RHEA:26193]

Sub-pathway: fumarate from succinate (eukaryal route)
Step 1 of 1: succinate dehydrogenase (EC 1.3.5.1). Genes: sdhB_2 (ROTO_26940, A0A0L6CTA0), frdB (ROTO_20630, A0A0L6CUB3), sdhB_1 (ROTO_04740, A0A0L6CZA8), sdhA (ROTO_04710, A0A0L6CZD7)
  a quinone + succinate = fumarate + a quinol [RHEA:40523]

Sub-pathway: (S)-malate from fumarate
Step 1 of 1: fumarate hydratase (EC 4.2.1.2). Genes: fumC (ROTO_14900, A0A0L6CVU9)
  (S)-malate = fumarate + H2O [RHEA:12460]

Not placed at a step:
Other members. Genes: ROTO_04700 (A0A0L6CZD6)

Pathway: tricarboxylic acid cycle (carbohydrate metabolism) in Roseovarius tolerans.
